One subsystem of EMBL GEMs Streptomyces caatingaensis CMAA 1322, a genome-scale metabolic model of Streptomyces caatingaensis CMAA 1322: 3 reactions and 2 genes.
The model file names no subsystems; reactions are grouped by the subsystem or pathway that their identifiers have in BiGG, VMH, KEGG or MetaCyc, so a group may be only a fragment of its pathway.

reaction | equation | compartment | EC | gene rule | PMID
L-2,3,4,5-tetrahydrodipicolinate N2-acetyltransferase | Acetyl-CoA + H2O + 2,3,4,5-Tetrahydrodipicolinate → CoA + N-Acetyl-L-2-amino-6-oxopimelate | cytosol | 2.3.1.89 | WP_049718992.1 | -
E N-acetyl-L,L-diaminopimelate aminotransferase | L-Glutamate + N-Acetyl-L-2-amino-6-oxopimelate ⇌ 2-Oxoglutarate + N6-Acetyl-LL-2,6-diaminoheptanedioate | cytosol | 2.6.1.- | WP_049719422.1 | -
N-acetyl-L,L-diaminopimelate deacetylase | H2O + N6-Acetyl-LL-2,6-diaminoheptanedioate ⇌ LL-2,6-Diaminoheptanedioate + Acetate | cytosol | 3.5.1.47 | - | -

Subsystem: Lysine biosynthesis